FOXD4L1: predicted functional interactions
Reactome functional interaction network. Organism: Homo sapiens.

FOXD4L1 has a predicted functional interaction (classifier score) with FOXD4 (0.98), FOXD4L3 (0.90), FOXD4L5 (0.89), FOXD4L6 (0.94), FOXK1 (0.90), FOXK2 (0.91), FOXS1 (0.89), HOXC5 (0.90), TBL1Y (0.90), ZBTB9 (0.91).